Cholesterol biosynthesis in Penaeus vannamei

Class: Steroid biosynthesis. Proteins placed by automatic annotation (unreviewed entries).

Member: diphosphomevalonate decarboxylase (EC 4.1.1.33). Genes: C7M84_022798 (A0A423U5P4)
  (R)-5-diphosphomevalonate + ATP = isopentenyl diphosphate + ADP + CO2 + phosphate [RHEA:23732]
Member: 7-dehydrocholesterol reductase (EC 1.3.1.21). Genes: C7M84_019220 (A0A3R7MIZ1)
  cholesterol + NADP(+) = 7-dehydrocholesterol + NADPH + H(+) [RHEA:23984]
  7-dehydrodesmosterol + NADPH + H(+) = desmosterol + NADP(+) [RHEA:46740]
